EMBL GEMs Virgibacillus proomii V P: Glutamate metabolism
Organism: Virgibacillus proomii V P
5 reactions and 7 genes.
The model file names no subsystems; reactions are grouped by the subsystem or pathway that their identifiers have in BiGG, VMH, KEGG or MetaCyc, so a group may be only a fragment of its pathway.

1. Glutamine synthetase, EC 6.3.1.2
   ATP + L-Glutamate + Ammonium → ADP + L-Glutamine + H+ + Phosphate  (cytosol)
   Genes: WP_077320502.1

2. Glutaminase, EC 6.3.5.5
   L-Glutamine + H2O → L-Glutamate + Ammonium  (cytosol)
   Genes: WP_077318025.1 or WP_077319551.1

3. Glutamate dehydrogenase  NAD, EC 1.4.1.4
   L-Glutamate + H2O + Nicotinamide adenine dinucleotide → 2-Oxoglutarate + H+ + Nicotinamide adenine dinucleotide - reduced + Ammonium  (cytosol)
   Genes: WP_077320647.1

4. Glutamate dehydrogenase (NADP), EC 1.4.1.4
   L-Glutamate + H2O + Nicotinamide adenine dinucleotide phosphate ⇌ 2-Oxoglutarate + H+ + Nicotinamide adenine dinucleotide phosphate - reduced + Ammonium  (cytosol)
   Genes: WP_077319802.1

5. Glutamate synthase (NADPH), EC 1.4.1.13
   2-Oxoglutarate + L-Glutamine + H+ + Nicotinamide adenine dinucleotide phosphate - reduced → 2 L-Glutamate + Nicotinamide adenine dinucleotide phosphate  (cytosol)
   Genes: WP_077318627.1 and WP_077318628.1